Glycogen biosynthesis in Geovibrio thiophilus

Class: Glycan biosynthesis. Proteins placed by automatic annotation (unreviewed entries).

Member: starch synthase (EC 2.4.1.21). Genes: glgA (EP073_02060, A0A3R5Y5J3), glgA (EP073_13450, A0A3R5Y8R2)
  [(1->4)-alpha-D-glucosyl](n) + ADP-alpha-D-glucose = [(1->4)-alpha-D-glucosyl](n+1) + ADP + H(+) [RHEA:18189]
